# Cytoskeleton organisation > nuclear dynamics > nuclear shape determination > regulatory factor (SUN3/4/5)

Organism: Lolium perenne
Source: MapMan bin assignment (PLAZA 5.0)

Genes assigned to this bin (2):
- V3.Lp_chr3_0G15842
- V3.Lp_chr3_0G21092

Identifier: 20.4.3.4
Parent bin: Cytoskeleton organisation > nuclear dynamics > nuclear shape determination
